DNA damage response > homologous recombination repair (HR) > BRCC DNA-damage response complex > component NBA1
Cardamine hirsuta, MapMan bin assignment (PLAZA 5.0)

Identifier: 14.3.2.5
Parent bin: DNA damage response > homologous recombination repair (HR) > BRCC DNA-damage response complex

Genes assigned to this bin (2):
- CARHR240970
- CARHR240980
